Sulfur metabolism in Butyrivibrio sp. CAG:318 (metagenomic species pangenome msp_0294)
Subsystem of Gut microbiome atlas model msp_0294, a genome-scale metabolic model of Butyrivibrio sp. CAG:318 (metagenomic species pangenome msp_0294). It holds 3 reactions.
The model file names no subsystems; reactions are grouped by the subsystem or pathway that their identifiers have in BiGG, VMH, KEGG or MetaCyc, so a group may be only a fragment of its pathway.

1. 3'-Phospho-5'-adenylyl sulfate 3'(2')-phosphohydrolase, EC 3.1.3.7
   H2O + 3-phosphoadenylylsulfate -> Phosphate + H+ + APS  (cytosol)

2. Sulfur:oxygen oxidoreductase, EC 1.13.11.18
   H2O + O2 + S -> H+ + Sulfite  (cytosol)

3. Sulfite:oxygen oxidoreductase, EC 1.8.3.1
   H2O + O2 + Sulfite -> H2O2 + Sulfate + H+  (cytosol)